UDP-alpha-D-glucuronate biosynthesis in Marivirga tractuosa DSM 4126

Class: Nucleotide-sugar biosynthesis. Proteins placed by automatic annotation (unreviewed entries).

Sub-pathway: UDP-alpha-D-glucuronate from UDP-alpha-D-glucose
Step 1 of 1: UDP-glucose 6-dehydrogenase (EC 1.1.1.22). Genes: Ftrac_1465 (E4TNL8), Ftrac_2666 (E4TQC1)
  UDP-alpha-D-glucose + 2 NAD(+) + H2O = UDP-alpha-D-glucuronate + 2 NADH + 3 H(+) [RHEA:23596]
